A KEGG organism pathway
Organism: Vitreoscilla filiformis (Prokaryotes > Bacteria > Betaproteobacteria > Vitreoscilla)
Derived from the reference map by orthology, which does not show that the pathway is active here.

Reactions
* dTDP-glucose => dTDP-4-oxo-6-deoxy-D-glucose. dTDP-glucose <=> dTDP-4-oxo-6-deoxy-D-glucose + H2O (R06513, EC 4.2.1.46). Catalysed by dTDP-glucose 4,6-dehydratase: VITFI_CDS0437.
* (S)-4-Hydroxymandelate => 4-Hydroxyphenylglyoxylate. (S)-4-Hydroxymandelate + Oxygen <=> 4-Hydroxyphenylglyoxylate + Hydrogen peroxide (R06633, EC 1.1.3.46). Catalysed by 4-hydroxymandelate oxidase: VITFI_CDS3216.

Other genes on the map
* VITFI_CDS3042: NAD-dependent epimerase

This pathway is Biosynthesis of vancomycin group antibiotics - Vitreoscilla filiformis.
KEGG pathway vff01055
Class: Metabolism > Metabolism of terpenoids and polyketides
